Organism: Arabidopsis thaliana
Source: MapMan bin assignment (MapMan store resource 532)

Genes assigned to this bin (2):
- AT2G46290 (Transducin/WD40 repeat-like superfamily protein)
- TRIP-1 (TGF-beta receptor interacting protein 1)

MapMan bin: Protein biosynthesis > translation initiation > Pre-Initiation Complex (PIC) module > eIF3 mRNA-to-PIC binding complex > component eIF3i
Identifier: 17.3.1.3.9
Parent bin: Protein biosynthesis > translation initiation > Pre-Initiation Complex (PIC) module > eIF3 mRNA-to-PIC binding complex
